Organism: Pyruvatibacter mobilis. Proteins placed by automatic annotation (unreviewed entries).

Sub-pathway: N(2)-acetyl-L-ornithine from L-glutamate
Step 1 of 4: amino-acid N-acetyltransferase (EC 2.3.1.1); glutamate N-acetyltransferase (EC 2.3.1.35). Genes: argJ (GTQ45_02475, A0A845Q843)
  L-glutamate + acetyl-CoA = N-acetyl-L-glutamate + CoA + H(+) [RHEA:24292]
  N(2)-acetyl-L-ornithine + L-glutamate = N-acetyl-L-glutamate + L-ornithine [RHEA:15349]
Step 2 of 4: acetylglutamate kinase (EC 2.7.2.8). Genes: argB (GTQ45_04415, A0A845Q9A4)
  N-acetyl-L-glutamate + ATP = N-acetyl-L-glutamyl 5-phosphate + ADP [RHEA:14629]
Step 3 of 4: N-acetyl-gamma-glutamyl-phosphate reductase (EC 1.2.1.38). Genes: argC (GTQ45_09005, A0A845QCY1)
  N-acetyl-L-glutamate 5-semialdehyde + phosphate + NADP(+) = N-acetyl-L-glutamyl 5-phosphate + NADPH + H(+) [RHEA:21588]
Step 4 of 4: acetylornithine transaminase (EC 2.6.1.11). Genes: argD (GTQ45_03520, A0A845Q9F9)
  N(2)-acetyl-L-ornithine + 2-oxoglutarate = N-acetyl-L-glutamate 5-semialdehyde + L-glutamate [RHEA:18049]

Sub-pathway: carbamoyl phosphate from bicarbonate
Step 1 of 1: carbamoyl-phosphate synthase (glutamine-hydrolyzing) (EC 6.3.5.5). Genes: carA (GTQ45_14685, A0A845QHJ8)
  hydrogencarbonate + L-glutamine + 2 ATP + H2O = carbamoyl phosphate + L-glutamate + 2 ADP + phosphate + 2 H(+) [RHEA:18633]
  L-glutamine + H2O = L-glutamate + NH4(+) [RHEA:15889]
Step 1 of 1: carbamoyl-phosphate synthase (glutamine-hydrolyzing) (EC 6.3.5.5); carbamoyl-phosphate synthase (ammonia) (EC 6.3.4.16). Genes: carB (GTQ45_14700, A0A845QFB6)
  hydrogencarbonate + L-glutamine + 2 ATP + H2O = carbamoyl phosphate + L-glutamate + 2 ADP + phosphate + 2 H(+) [RHEA:18633]
  hydrogencarbonate + NH4(+) + 2 ATP = carbamoyl phosphate + 2 ADP + phosphate + 2 H(+) [RHEA:18029]

Sub-pathway: L-arginine from L-ornithine and carbamoyl phosphate
Step 2 of 3: argininosuccinate synthase (EC 6.3.4.5). Genes: argG (GTQ45_00335, A0A845Q6Y0)
  L-citrulline + L-aspartate + ATP = 2-(N(omega)-L-arginino)succinate + AMP + diphosphate + H(+) [RHEA:10932]
Step 3 of 3: argininosuccinate lyase (EC 4.3.2.1). Genes: argH (GTQ45_01725, A0A845Q7T7)
  2-(N(omega)-L-arginino)succinate = fumarate + L-arginine [RHEA:24020]

Pathway: L-arginine biosynthesis (amino-acid biosynthesis) in Pyruvatibacter mobilis.
